A KEGG organism pathway
Organism: Stutzerimonas stutzeri CCUG 29243 (Prokaryotes > Bacteria > other Gammaproteobacteria > Stutzerimonas)
Genes are placed on KEGG's reference pathway by orthology. The organism may not use every step.

## Reaction sequence 1
1) L-Aspartate => 4-Phospho-L-aspartate. ATP + L-Aspartate <=> ADP + 4-Phospho-L-aspartate (R00480, EC 2.7.2.4). Catalysed by aspartate kinase: A458_07305, A458_20395.
2) 4-Phospho-L-aspartate => L-Aspartate 4-semialdehyde. L-Aspartate 4-semialdehyde + Orthophosphate + NADP+ <=> 4-Phospho-L-aspartate + NADPH + H+ (R02291, EC 1.2.1.11). Catalysed by aspartate-semialdehyde dehydrogenase: A458_11900.
3) L-Aspartate 4-semialdehyde => (2S,4S)-4-Hydroxy-2,3,4,5-tetrahydrodipicolinate. L-Aspartate 4-semialdehyde + Pyruvate <=> (2S,4S)-4-Hydroxy-2,3,4,5-tetrahydrodipicolinate + H2O (R10147, EC 4.3.3.7). Catalysed by 4-hydroxy-tetrahydrodipicolinate synthase: A458_14620.
4) (2S,4S)-4-Hydroxy-2,3,4,5-tetrahydrodipicolinate => 2,3,4,5-Tetrahydrodipicolinate. 2,3,4,5-Tetrahydrodipicolinate + NAD+ + H2O <=> (2S,4S)-4-Hydroxy-2,3,4,5-tetrahydrodipicolinate + NADH + H+ (R04198, EC 1.17.1.8). Catalysed by 4-hydroxy-tetrahydrodipicolinate reductase: A458_04070. Alternatively: 2,3,4,5-Tetrahydrodipicolinate + NADP+ + H2O <=> (2S,4S)-4-Hydroxy-2,3,4,5-tetrahydrodipicolinate + NADPH + H+ (R04199, EC 1.17.1.8). Catalysed by 4-hydroxy-tetrahydrodipicolinate reductase: A458_04070.
5) 2,3,4,5-Tetrahydrodipicolinate => N-Succinyl-2-L-amino-6-oxoheptanedioate. Succinyl-CoA + 2,3,4,5-Tetrahydrodipicolinate + H2O <=> CoA + N-Succinyl-2-L-amino-6-oxoheptanedioate (R04365, EC 2.3.1.117). Catalysed by 2,3,4,5-tetrahydropyridine-2,6-dicarboxylate N-succinyltransferase: A458_14865.
6) N-Succinyl-2-L-amino-6-oxoheptanedioate <=> N-Succinyl-LL-2,6-diaminoheptanedioate. N-Succinyl-LL-2,6-diaminoheptanedioate + 2-Oxoglutarate <=> N-Succinyl-2-L-amino-6-oxoheptanedioate + L-Glutamate (R04475, EC 2.6.1.17). Catalysed by acetylornithine/N-succinyldiaminopimelate aminotransferase: A458_20195; N-succinyldiaminopimelate aminotransferase: A458_14840.
7) N-Succinyl-LL-2,6-diaminoheptanedioate => LL-2,6-Diaminoheptanedioate. N-Succinyl-LL-2,6-diaminoheptanedioate + H2O <=> Succinate + LL-2,6-Diaminoheptanedioate (R02734, EC 3.5.1.18). Catalysed by succinyl-diaminopimelate desuccinylase: A458_08885.
8) LL-2,6-Diaminoheptanedioate <=> meso-2,6-Diaminoheptanedioate (R02735, EC 5.1.1.7). Catalysed by diaminopimelate epimerase: dapF (A458_18840).
9) meso-2,6-Diaminoheptanedioate => L-Lysine. meso-2,6-Diaminoheptanedioate <=> L-Lysine + CO2 (R00451, EC 4.1.1.20). Catalysed by diaminopimelate decarboxylase: A458_18835.

## Further reactions
- 2-Oxoadipate <=> L-2-Aminoadipate. L-2-Aminoadipate + 2-Oxoglutarate <=> 2-Oxoadipate + L-Glutamate (R01939, EC 2.6.1.39). Catalysed by 2-aminoadipate transaminase: A458_12375.
- meso-2,6-Diaminoheptanedioate => UDP-N-acetylmuramoyl-L-alanyl-gamma-D-glutamyl-meso-2,6-diaminopimelate. ATP + UDP-N-acetylmuramoyl-L-alanyl-D-glutamate + meso-2,6-Diaminoheptanedioate <=> ADP + Orthophosphate + UDP-N-acetylmuramoyl-L-alanyl-gamma-D-glutamyl-meso-2,6-diaminopimelate (R02788, EC 6.3.2.13). Catalysed by UDP-N-acetylmuramoyl-L-alanyl-D-glutamate--2,6-diaminopimelate ligase: murE (A458_16355).
- UDP-N-acetylmuramoyl-L-alanyl-gamma-D-glutamyl-meso-2,6-diaminopimelate => UDP-N-acetylmuramoyl-L-alanyl-D-glutamyl-6-carboxy-L-lysyl-D-alanyl-D-alanine. ATP + UDP-N-acetylmuramoyl-L-alanyl-gamma-D-glutamyl-meso-2,6-diaminopimelate + D-Alanyl-D-alanine <=> ADP + Orthophosphate + UDP-N-acetylmuramoyl-L-alanyl-D-glutamyl-6-carboxy-L-lysyl-D-alanyl-D-alanine (R04617, EC 6.3.2.10). Catalysed by UDP-N-acetylmuramoyl-tripeptide--D-alanyl-D-alanine ligase: A458_16350.
- L-Homoserine <=> L-Aspartate 4-semialdehyde. L-Homoserine + NAD+ <=> L-Aspartate 4-semialdehyde + NADH + H+ (R01773, EC 1.1.1.3). Catalysed by homoserine dehydrogenase: A458_15760.
- L-Homoserine <=> L-Aspartate 4-semialdehyde. L-Homoserine + NADP+ <=> L-Aspartate 4-semialdehyde + NADPH + H+ (R01775, EC 1.1.1.3). Catalysed by homoserine dehydrogenase: A458_15760.

Name of this pathway: Lysine biosynthesis - Stutzerimonas stutzeri CCUG 29243
KEGG pathway psc00300
Class: Metabolism > Amino acid metabolism

## Modules complete in this genome
- Lysine biosynthesis, succinyl-DAP pathway, aspartate => lysine (M00016)
